MapMan bin: Cell division > DNA replication > elongation > DNA-tracking platform > PCNA sliding clamp loader complex
Species: Lotus japonicus
Database: MapMan bin assignment (MapMan store resource 543)
Identifier: 13.1.3.4.2
Parent bin: Cell division > DNA replication > elongation > DNA-tracking platform
Child terms with annotated genes: Cell division > DNA replication > elongation > DNA-tracking platform > PCNA sliding clamp loader complex > component RFC2 (1); Cell division > DNA replication > elongation > DNA-tracking platform > PCNA sliding clamp loader complex > component RFC3 (1); Cell division > DNA replication > elongation > DNA-tracking platform > PCNA sliding clamp loader complex > component RFC4 (1); Cell division > DNA replication > elongation > DNA-tracking platform > PCNA sliding clamp loader complex > component RFC5 (1)

Cell division > DNA replication > elongation > DNA-tracking platform > PCNA sliding clamp loader complex > component RFC2 (1):
lotjagi4g1v0221000

Cell division > DNA replication > elongation > DNA-tracking platform > PCNA sliding clamp loader complex > component RFC3 (1):
lotjagi2g1v0111100

Cell division > DNA replication > elongation > DNA-tracking platform > PCNA sliding clamp loader complex > component RFC4 (1):
lotjagi1g1v0264700

Cell division > DNA replication > elongation > DNA-tracking platform > PCNA sliding clamp loader complex > component RFC5 (1):
- lotjagi1g1v0261200
